Organism: Hordeum vulgare
Source: MapMan bin assignment (PLAZA 5.0)

Genes assigned to this bin (2):
- Horvu_MOREX_4H01G045500
- Horvu_MOREX_5H01G604900

MapMan bin: Lipid metabolism > sphingolipid biosynthesis > sphingosine transfer protein
Identifier: 5.4.7
Parent bin: Lipid metabolism > sphingolipid biosynthesis
